A KEGG organism pathway
Organism: Raphidiopsis curvata (Prokaryotes > Bacteria > Cyanobacteriota > Raphidiopsis)
Projected from a reference pathway through KEGG orthologs, so not all of it need apply to this organism.

Reaction sequence 1:
Step 1: Ammonia => L-Glutamine. ATP + L-Glutamate + Ammonia <=> ADP + Orthophosphate + L-Glutamine (R00253, EC 6.3.1.2). Catalysed by glutamine synthetase: NIES932_10920.
Step 2: L-Glutamine => Carbamoyl phosphate. 2 ATP + L-Glutamine + HCO3- + H2O <=> 2 ADP + Orthophosphate + L-Glutamate + Carbamoyl phosphate (R00575, EC 6.3.5.5). Catalysed by carbamoyl-phosphate synthase large subunit: carB (NIES932_11310); carbamoyl-phosphate synthase small subunit: NIES932_12080.
Step 3: Carbamoyl phosphate => L-Citrulline. Carbamoyl phosphate + L-Ornithine <=> Orthophosphate + L-Citrulline (R01398, EC 2.1.3.3). Catalysed by ornithine carbamoyltransferase: NIES932_13230.
Step 4: L-Citrulline => N-(L-Arginino)succinate. ATP + L-Citrulline + L-Aspartate <=> AMP + Diphosphate + N-(L-Arginino)succinate (R01954, EC 6.3.4.5). Catalysed by argininosuccinate synthase: NIES932_16560.
Step 5: N-(L-Arginino)succinate => L-Arginine. N-(L-Arginino)succinate <=> Fumarate + L-Arginine (R01086, EC 4.3.2.1). Catalysed by argininosuccinate lyase: NIES932_11730.
Step 6: L-Arginine => CO2 + Ammonia. L-Arginine + 2 H2O <=> L-Ornithine + CO2 + 2 Ammonia (R13308, EC 3.5.3.27). Catalysed by arginine dihydrolase / ornithine cyclodeaminase: NIES932_23560.

Reaction sequence 2:
Step 1: L-Glutamate => N-Acetyl-L-glutamate. Acetyl-CoA + L-Glutamate <=> CoA + N-Acetyl-L-glutamate (R00259, EC 2.3.1.1). Catalysed by glutamate N-acetyltransferase / amino-acid N-acetyltransferase: NIES932_29450.
Step 2: N-Acetyl-L-glutamate => N-Acetyl-L-glutamate 5-phosphate. ATP + N-Acetyl-L-glutamate <=> ADP + N-Acetyl-L-glutamate 5-phosphate (R02649, EC 2.7.2.8). Catalysed by acetylglutamate kinase: NIES932_20140.
Step 3: N-Acetyl-L-glutamate 5-phosphate => N-Acetyl-L-glutamate 5-semialdehyde. N-Acetyl-L-glutamate 5-semialdehyde + Orthophosphate + NADP+ <=> N-Acetyl-L-glutamate 5-phosphate + NADPH + H+ (R03443, EC 1.2.1.38). Catalysed by N-acetyl-gamma-glutamyl-phosphate reductase: NIES932_11630.
Step 4: N-Acetyl-L-glutamate 5-semialdehyde => N-Acetylornithine. N-Acetylornithine + 2-Oxoglutarate <=> N-Acetyl-L-glutamate 5-semialdehyde + L-Glutamate (R02283, EC 2.6.1.11). Catalysed by acetylornithine/N-succinyldiaminopimelate aminotransferase: NIES932_19230.
Step 5: N-Acetylornithine <=> L-Ornithine. N-Acetylornithine + L-Glutamate <=> L-Ornithine + N-Acetyl-L-glutamate (R02282, EC 2.3.1.35). Catalysed by glutamate N-acetyltransferase / amino-acid N-acetyltransferase: NIES932_29450.

Further reactions:
- L-Glutamate <=> Ammonia. L-Glutamate + NAD+ + H2O <=> 2-Oxoglutarate + Ammonia + NADH + H+ (R00243, EC 1.4.1.3). Catalysed by glutamate dehydrogenase (NAD(P)+): NIES932_19990.
- L-Glutamate <=> Ammonia. L-Glutamate + NADP+ + H2O <=> 2-Oxoglutarate + Ammonia + NADPH + H+ (R00248, EC 1.4.1.3). Catalysed by glutamate dehydrogenase (NAD(P)+): NIES932_19990.
- L-Glutamine => Ammonia. L-Glutamine + H2O <=> L-Glutamate + Ammonia (R00256, EC 3.5.1.2, 6.3.5.5). Catalysed by glutaminase: NIES932_14790; carbamoyl-phosphate synthase large subunit: carB; carbamoyl-phosphate synthase small subunit: NIES932_12080; phosphoribosylformylglycinamidine synthase subunit PurQ / glutaminase: NIES932_23510.
- Urea => Ammonia + HCO3-. Urea + 2 H2O <=> HCO3- + 2 Ammonia (R13420, EC 3.5.1.5). Catalysed by urease subunit alpha: NIES932_20360; urease subunit beta: NIES932_20370; urease subunit gamma: ureA (NIES932_20380).
- 2-Oxoglutarate => L-Glutamate. L-Aspartate + 2-Oxoglutarate <=> Oxaloacetate + L-Glutamate (R00355, EC 2.6.1.1). Catalysed by aspartate aminotransferase: NIES932_08180.

The pathway described above: Arginine biosynthesis - Raphidiopsis curvata
KEGG pathway rcs00220
Class: Metabolism > Amino acid metabolism

Modules complete in this genome:
- Ornithine biosynthesis, glutamate => ornithine (M00028)
- Arginine biosynthesis, ornithine => arginine (M00844)
- Ornithine-ammonia cycle (M00978)
